Malonyl-CoA biosynthesis in Granulicella sibirica

Class: Lipid metabolism. Proteins placed by automatic annotation (unreviewed entries).

Sub-pathway: malonyl-CoA from acetyl-CoA
Step 1 of 1: biotin carboxylase (EC 6.3.4.14). Genes: GRAN_2536 (A0A4Q0T1B6)
  N(6)-biotinyl-L-lysyl-[protein] + hydrogencarbonate + ATP = N(6)-carboxybiotinyl-L-lysyl-[protein] + ADP + phosphate + H(+) [RHEA:13501]
Step 1 of 1: acetyl-CoA carboxytransferase (EC 2.1.3.15). Genes: accA (GRAN_2694, A0A4Q0SY89), accD (GRAN_1679, A0A4Q0T8K9)
  N(6)-carboxybiotinyl-L-lysyl-[protein] + acetyl-CoA = N(6)-biotinyl-L-lysyl-[protein] + malonyl-CoA [RHEA:54728]
